IMP biosynthesis via de novo pathway in Limosa lapponica baueri

Class: Purine metabolism. Proteins placed by automatic annotation (unreviewed entries).

Sub-pathway: 5-amino-1-(5-phospho-D-ribosyl)imidazole from N(2)-formyl-N(1)-(5-phospho-D-ribosyl)glycinamide
Step 2 of 2: phosphoribosylformylglycinamidine cyclo-ligase (EC 6.3.3.1); phosphoribosylamine--glycine ligase (EC 6.3.4.13); phosphoribosylglycinamide formyltransferase 1 (EC 2.1.2.2). Genes: llap_8929 (A0A2I0U3X3)
  2-formamido-N(1)-(5-O-phospho-beta-D-ribosyl)acetamidine + ATP = 5-amino-1-(5-phospho-beta-D-ribosyl)imidazole + ADP + phosphate + H(+) [RHEA:23032]
  5-phospho-beta-D-ribosylamine + glycine + ATP = N(1)-(5-phospho-beta-D-ribosyl)glycinamide + ADP + phosphate + H(+) [RHEA:17453]
  N(1)-(5-phospho-beta-D-ribosyl)glycinamide + (6R)-10-formyltetrahydrofolate = N(2)-formyl-N(1)-(5-phospho-beta-D-ribosyl)glycinamide + (6S)-5,6,7,8-tetrahydrofolate + H(+) [RHEA:15053]

Sub-pathway: 5-amino-1-(5-phospho-D-ribosyl)imidazole-4-carboxamide from 5-amino-1-(5-phospho-D-ribosyl)imidazole-4-carboxylate
Step 2 of 2: adenylosuccinate lyase (EC 4.3.2.2). Genes: llap_654 (A0A2I0USI3)
  N(6)-(1,2-dicarboxyethyl)-AMP = fumarate + AMP [RHEA:16853]
  (2S)-2-[5-amino-1-(5-phospho-beta-D-ribosyl)imidazole-4-carboxamido]succinate = 5-amino-1-(5-phospho-beta-D-ribosyl)imidazole-4-carboxamide + fumarate [RHEA:23920]

Sub-pathway: IMP from 5-formamido-1-(5-phospho-D-ribosyl)imidazole-4-carboxamide
Step 1 of 1: IMP cyclohydrolase (EC 3.5.4.10); phosphoribosylaminoimidazolecarboxamide formyltransferase (EC 2.1.2.3). Genes: llap_18564 (A0A2I0TBJ0)
  IMP + H2O = 5-formamido-1-(5-phospho-D-ribosyl)imidazole-4-carboxamide [RHEA:18445]
  (6R)-10-formyltetrahydrofolate + 5-amino-1-(5-phospho-beta-D-ribosyl)imidazole-4-carboxamide = 5-formamido-1-(5-phospho-D-ribosyl)imidazole-4-carboxamide + (6S)-5,6,7,8-tetrahydrofolate [RHEA:22192]
  10-formyldihydrofolate + 5-amino-1-(5-phospho-beta-D-ribosyl)imidazole-4-carboxamide = 5-formamido-1-(5-phospho-D-ribosyl)imidazole-4-carboxamide + 7,8-dihydrofolate [RHEA:59144]

Not placed at a step:
Other members. Genes: llap_14083 (A0A2I0TPA4), llap_8930 (A0A2I0U3U0)
